L-methionine biosynthesis via de novo pathway in Schumannella soli

Class: Amino-acid biosynthesis. Proteins placed by automatic annotation (unreviewed entries).

Sub-pathway: L-homoserine from L-aspartate
Step 1 of 3: aspartate kinase (EC 2.7.2.4). Genes: FJ657_01110 (A0A506XX47)
  L-aspartate + ATP = 4-phospho-L-aspartate + ADP [RHEA:23776]
Step 2 of 3: aspartate-semialdehyde dehydrogenase (EC 1.2.1.11). Genes: asd (FJ657_01105, A0A506Y737)
  L-aspartate 4-semialdehyde + phosphate + NADP(+) = 4-phospho-L-aspartate + NADPH + H(+) [RHEA:24284]
Step 3 of 3: homoserine dehydrogenase (EC 1.1.1.3). Genes: FJ657_09005 (A0A506Y1Q9)
  L-homoserine + NAD(+) = L-aspartate 4-semialdehyde + NADH + H(+) [RHEA:15757]
  L-homoserine + NADP(+) = L-aspartate 4-semialdehyde + NADPH + H(+) [RHEA:15761]

Sub-pathway: O-acetyl-L-homoserine from L-homoserine
Step 1 of 1: homoserine O-acetyltransferase (EC 2.3.1.31). Genes: metXA (FJ657_08865, A0A506Y219)
  L-homoserine + acetyl-CoA = O-acetyl-L-homoserine + CoA [RHEA:13701]
